UDP-alpha-D-glucuronate biosynthesis in Luteimicrobium subarcticum

Class: Nucleotide-sugar biosynthesis. Proteins placed by automatic annotation (unreviewed entries).

Sub-pathway: UDP-alpha-D-glucuronate from UDP-alpha-D-glucose
Step 1 of 1: UDP-glucose 6-dehydrogenase (EC 1.1.1.22). Genes: CLV34_1756 (A0A2M8WTP7)
  UDP-alpha-D-glucose + 2 NAD(+) + H2O = UDP-alpha-D-glucuronate + 2 NADH + 3 H(+) [RHEA:23596]
